Organism: Mus musculus (translated from human by orthology)
Evidence: text mining, prediction, high-throughput screens or automatic expansion of pathway diagrams; not curated as such by hand

Text-mined or predicted regulation:
1. Transcription factors without a cited paper, each regulates transcription of [this gene product]: Cebpa, Ctcf, Egr1, Esr1, Fos, Foxa1, Gata3, Hnf4a, Mitf, Tfap2c [PAZAR, DoRothEA confidence D]; Foxj2 [ReMap, DoRothEA confidence D]

Target: Aknad1
Identifier: E9Q8N6